# Monobactam biosynthesis - Candidatus Cytomitobacter primus
KEGG pathway cpri00261
Organism: Candidatus Cytomitobacter primus (Prokaryotes > Bacteria > Alphaproteobacteria > Cytomitobacter)
Genes are placed on KEGG's reference pathway by orthology. The organism may not use every step.
Class: Metabolism > Biosynthesis of other secondary metabolites

## Reactions
L-Aspartate => 4-Phospho-L-aspartate. ATP + L-Aspartate <=> ADP + 4-Phospho-L-aspartate (R00480, EC 2.7.2.4). Catalysed by aspartate kinase: FZC34_01175.
Pyruvate + L-Aspartate 4-semialdehyde => (2S,4S)-4-Hydroxy-2,3,4,5-tetrahydrodipicolinate. L-Aspartate 4-semialdehyde + Pyruvate <=> (2S,4S)-4-Hydroxy-2,3,4,5-tetrahydrodipicolinate + H2O (R10147, EC 4.3.3.7). Catalysed by 4-hydroxy-tetrahydrodipicolinate synthase: FZC34_00110.
(2S,4S)-4-Hydroxy-2,3,4,5-tetrahydrodipicolinate => 2,3,4,5-Tetrahydrodipicolinate. 2,3,4,5-Tetrahydrodipicolinate + NAD+ + H2O <=> (2S,4S)-4-Hydroxy-2,3,4,5-tetrahydrodipicolinate + NADH + H+ (R04198, EC 1.17.1.8). Catalysed by 4-hydroxy-tetrahydrodipicolinate reductase: FZC34_02600.
(2S,4S)-4-Hydroxy-2,3,4,5-tetrahydrodipicolinate => 2,3,4,5-Tetrahydrodipicolinate. 2,3,4,5-Tetrahydrodipicolinate + NADP+ + H2O <=> (2S,4S)-4-Hydroxy-2,3,4,5-tetrahydrodipicolinate + NADPH + H+ (R04199, EC 1.17.1.8). Catalysed by 4-hydroxy-tetrahydrodipicolinate reductase: FZC34_02600.

## Other genes on the map
FZC34_02590: aspartate-semialdehyde dehydrogenase [K00133; EC 1.2.1.11]
